Pathway: Protein export - Serratia nevei
KEGG pathway snev03060
Organism: Serratia nevei (Prokaryotes > Bacteria > Enterobacteria > Serratia)
Genes are placed on KEGG's reference pathway by orthology. The organism may not use every step.
Class: Genetic Information Processing > Folding, sorting and degradation

The protein export is the active transport of proteins from the cytoplasm to the exterior of the cell, or to the periplasmic compartment in Gram-negative bacteria. The sec dependent pathway is the general protein export system that transports newly synthesized proteins into or across the cell membrane. The translocation channel is formed from a conserved trimeric membrane protein complex, called the Sec61/SecY complex. The twin-arginine translocation (Tat) pathway is another protein transport system that transports folded proteins in bacteria, archaea, and chloroplasts. Many Tat systems comprise three functionally different membrane proteins, TatA, TatB, and TatC, but TatA and TatE seem to have overlapping functions, with TatA having by far the more important role.

Genes
* secY (OI978_08405): preprotein translocase subunit SecY [K03076]
* secE (OI978_05195): preprotein translocase subunit SecE [K03073]
* secG (OI978_04465): preprotein translocase subunit SecG [K03075]
* secD (OI978_01665): protein translocase subunit SecD [K03072]
* secF (OI978_01660): protein translocase subunit SecF [K03074]
* yajC (OI978_01670): preprotein translocase subunit YajC [K03210]
* yidC (OI978_06445): membrane protein insertase YidC [K03217]
* secA (OI978_02900): preprotein translocase subunit SecA [K03070; EC 7.4.2.8]
* secB (OI978_07000): protein-export chaperone SecB [K03071]
* secM (OI978_02905): secA translation cis-regulator SecM [K13301]
* ffh (OI978_02450): signal recognition particle protein [K03106; EC 3.6.5.4]
* ffs (OI978_01420): signal recognition particle sRNA small type [K01983]
* ftsY (OI978_05500): signal recognition particle-docking protein FtsY [K03110]
* arsA (OI978_27285): arsenite efflux transporter ATPase subunit ArsA [K01551; EC 7.3.2.7, 7.3.-.-]
* tatA (OI978_05345): Sec-independent protein translocase subunit TatA [K03116]
* tatB (OI978_05340): Sec-independent protein translocase protein TatB [K03117]
* tatC (OI978_05335): Sec-independent protein translocase subunit TatC [K03118]
* tatA (OI978_00730): Sec-independent protein translocase subunit TatA [K03425]
* lepB (OI978_13320): signal peptidase I [K03100; EC 3.4.21.89]
* lspA (OI978_03230): signal peptidase II [K03101; EC 3.4.23.36]
